Organism: Citrus clementina
Source: MapMan bin assignment (PLAZA 5.0)

Genes assigned to this bin (1):
- LOC18052107 (vacuolar protein sorting-associated protein 54, chloroplastic)

MapMan bin: Vesicle trafficking > post-Golgi trafficking > vesicle tethering > GARP/EARP complexes > GARP-specific component VPS54
Identifier: 22.3.4.8.4
Parent bin: Vesicle trafficking > post-Golgi trafficking > vesicle tethering > GARP/EARP complexes
